Histidine biosynthesis in Shewanella oneidensis MR-1

Genome GCF_000146165.2 (Gammaproteobacteria); 11 of 11 orthologous groups present.

- PrsA, Phosphoribosylpyrophosphate synthetase (COG0462; EC 2.7.6.1): SO_RS09155 (WP_011072072.1, 301 aa), SO_RS17875 (WP_011073601.1, 315 aa)
- HisG, ATP phosphoribosyltransferase (COG0040; EC 2.4.2.17): SO_RS09535 (WP_164925682.1, 299 aa)
- HisI2, Phosphoribosyl-ATP pyrophosphohydrolase (COG0140; EC 3.6.1.31): SO_RS09500 (WP_011072134.1, 211 aa)
- HisI1, Phosphoribosyl-AMP cyclohydrolase (COG0139; EC 3.5.4.19): SO_RS09500 (WP_011072134.1, 211 aa)
- HisA, Phosphoribosylformimino-5-aminoimidazole carboxamide ribonucleotide (ProFAR) isomerase (COG0106; EC 5.3.1.16): SO_RS09510 (WP_011072136.1, 245 aa)
- HisF, Imidazole glycerol-phosphate, synthase subunit (COG0107; EC 4.3.2.10): SO_RS09505 (WP_011072135.1, 257 aa)
- HisH, Imidazole glycerol-phosphate synthase, glutamine amidotransferase subunit (COG0118; EC 4.3.2.10): SO_RS09515 (WP_011072137.1, 221 aa)
- HisB2, Imidazole glycerol-phosphate dehydratase (COG0131; EC 4.2.1.19): SO_RS09520 (WP_011072138.1, 363 aa)
- HisB1/GmhB, Histidinol phosphatase, HAD superfamily (COG0241; EC 3.1.3.15): SO_RS09520 (WP_011072138.1, 363 aa), SO_RS13225 (WP_011072769.1, 187 aa)
- HIS2, Histidinol phosphatase, PHP family (COG1387; EC 3.1.3.15): SO_RS07630 (WP_011071805.1, 252 aa)
- HisD, Histidinol dehydrogenase (COG0141; EC 1.1.1.23): SO_RS09530 (WP_011072140.1, 438 aa)
